Organism: Falsibacillus pallidus. Proteins placed by automatic annotation (unreviewed entries).

Sub-pathway: L-ornithine and urea from L-arginine
Step 1 of 1: arginase (EC 3.5.3.1). Genes: DFR59_12110 (A0A370G4K2)
  L-arginine + H2O = urea + L-ornithine [RHEA:20569]

Pathway: urea cycle (nitrogen metabolism) in Falsibacillus pallidus.
